MapMan bin: Protein translocation > nucleus > nucleocytoplasmic transport > nuclear pore complex (NPC) > central subcomplex > nucleoporin (NUP35)
Species: Chenopodium quinoa
Database: MapMan bin assignment (PLAZA 5.0)
Identifier: 23.5.1.1.6.5
Parent bin: Protein translocation > nucleus > nucleocytoplasmic transport > nuclear pore complex (NPC) > central subcomplex

Genes assigned to this bin (2):
- AUR62022182
- LOC110729850 (nuclear pore complex protein NUP35-like)
